Organism: Oryza sativa ssp. indica
Source: MapMan bin assignment (PLAZA 5.0)

Genes assigned to this bin (1):
- OsR498G0102100200.01

MapMan bin: RNA biosynthesis > transcriptional regulation > transcription factor (ULT)
Identifier: 15.5.42
Parent bin: RNA biosynthesis > transcriptional regulation
